Organism: Streptoalloteichus hindustanus. Proteins placed by automatic annotation (unreviewed entries).

Sub-pathway: L-methionine from S-methyl-5-thio-alpha-D-ribose 1-phosphate
Step 1 of 6: S-methyl-5-thioribose-1-phosphate isomerase (EC 5.3.1.23). Genes: mtnA (SAMN05444320_11822, A0A1M5PDN2)
  5-(methylsulfanyl)-alpha-D-ribose 1-phosphate = 5-(methylsulfanyl)-D-ribulose 1-phosphate [RHEA:19989]
Step 2 of 6: methylthioribulose 1-phosphate dehydratase (EC 4.2.1.109). Genes: mtnB (SAMN05444320_11518, A0A1M5N889)
  5-(methylsulfanyl)-D-ribulose 1-phosphate = 5-methylsulfanyl-2,3-dioxopentyl phosphate + H2O [RHEA:15549]
Step 3 of 6: acireductone synthase (EC 3.1.3.77). Genes: mtnC (SAMN05444320_11517, A0A1M5N730)
  5-methylsulfanyl-2,3-dioxopentyl phosphate + H2O = 1,2-dihydroxy-5-(methylsulfanyl)pent-1-en-3-one + phosphate [RHEA:21700]
Step 5 of 6: acireductone dioxygenase (Ni(2+)-requiring) (EC 1.13.11.53); acireductone dioxygenase (Fe(2+)-requiring) (EC 1.13.11.54). Genes: mtnD (SAMN05444320_11519, A0A1M5N7L8)
  1,2-dihydroxy-5-(methylsulfanyl)pent-1-en-3-one + O2 = 3-(methylsulfanyl)propanoate + CO + formate + 2 H(+) [RHEA:14161]
  1,2-dihydroxy-5-(methylsulfanyl)pent-1-en-3-one + O2 = 4-methylsulfanyl-2-oxobutanoate + formate + 2 H(+) [RHEA:24504]

Pathway: L-methionine biosynthesis via salvage pathway (amino-acid biosynthesis) in Streptoalloteichus hindustanus.
